# Carbon fixation pathways in prokaryotes - Thermobacillus composti
KEGG pathway tco00720
Organism: Thermobacillus composti (Prokaryotes > Bacteria > Bacilli > Thermobacillus)
Projected from a reference pathway through KEGG orthologs, so not all of it need apply to this organism.
Class: Metabolism > Energy metabolism

[Phosphate acetyltransferase-acetate kinase pathway, acetyl-CoA => acetate (module M00579, complete in this genome)]
1) Acetyl-CoA <=> Acetyl phosphate. Acetyl-CoA + Orthophosphate <=> CoA + Acetyl phosphate (R00230, EC 2.3.1.8). Catalysed by putative phosphotransacetylase: Theco_2018.
2) Acetyl phosphate <=> Acetate. ATP + Acetate <=> ADP + Acetyl phosphate (R00315, EC 2.7.2.1). Catalysed by acetate kinase: Theco_1806.

[Reductive citrate cycle (Arnon-Buchanan cycle) (module M00173, partly present)]
1) Acetyl-CoA => Pyruvate. 2 Reduced ferredoxin + Acetyl-CoA + CO2 + 2 H+ <=> 2 Oxidized ferredoxin + Pyruvate + CoA (R01196, EC 1.2.7.1, 1.2.7.11). Catalysed by pyruvate ferredoxin oxidoreductase alpha subunit: Theco_1702; pyruvate ferredoxin oxidoreductase gamma subunit: Theco_1703; 2-oxoglutarate/2-oxoacid ferredoxin oxidoreductase subunit alpha: Theco_2020; 2-oxoglutarate/2-oxoacid ferredoxin oxidoreductase subunit beta: Theco_2019.
2) Pyruvate => Phosphoenolpyruvate. Reaction R00199 or R00206. No gene is listed for this step.
3) Phosphoenolpyruvate => Oxaloacetate. Orthophosphate + Oxaloacetate <=> H2O + Phosphoenolpyruvate + CO2 (R00345, EC 4.1.1.31). Catalysed by phosphoenolpyruvate carboxylase: Theco_0339.
4) Oxaloacetate => (S)-Malate. (S)-Malate + NAD+ <=> Oxaloacetate + NADH + H+ (R00342, EC 1.1.1.37). Catalysed by malate dehydrogenase: Theco_2612.
5) (S)-Malate <=> Fumarate. (S)-Malate <=> Fumarate + H2O (R01082, EC 4.2.1.2). Catalysed by fumarate hydratase, class I: Theco_1294.
6) Fumarate <=> Succinate. Quinone + Succinate <=> Hydroquinone + Fumarate (R02164, EC 1.3.5.1). Catalysed by succinate dehydrogenase flavoprotein subunit: Theco_2722; succinate dehydrogenase iron-sulfur subunit: Theco_2721; succinate dehydrogenase cytochrome b subunit: Theco_2723.
7) Succinate => Succinyl-CoA. ATP + Succinate + CoA <=> ADP + Orthophosphate + Succinyl-CoA (R00405, EC 6.2.1.5). Catalysed by succinyl-CoA synthetase alpha subunit: Theco_2115; succinyl-CoA synthetase beta subunit: Theco_2116.
8) Succinyl-CoA => 2-Oxoglutarate. 2 Reduced ferredoxin + Succinyl-CoA + CO2 + 2 H+ <=> 2 Oxidized ferredoxin + 2-Oxoglutarate + CoA (R01197, EC 1.2.7.11, 1.2.7.3). Catalysed by 2-oxoglutarate/2-oxoacid ferredoxin oxidoreductase subunit alpha: Theco_2020; 2-oxoglutarate/2-oxoacid ferredoxin oxidoreductase subunit beta: Theco_2019.
9) 2-Oxoglutarate => Isocitrate. Isocitrate + NADP+ <=> 2-Oxoglutarate + CO2 + NADPH + H+ (R00267, EC 1.1.1.42). Catalysed by isocitrate dehydrogenase: Theco_2613.
10) Isocitrate => cis-Aconitate. Isocitrate <=> cis-Aconitate + H2O (R01900, EC 4.2.1.3). Catalysed by aconitate hydratase: Theco_3031.
11) cis-Aconitate => Citrate. Citrate <=> cis-Aconitate + H2O (R01325, EC 4.2.1.3). Catalysed by aconitate hydratase: Theco_3031.
12) Citrate => (3S)-Citryl-CoA. Reaction R01322. No gene is listed for this step.
13) (3S)-Citryl-CoA => Oxaloacetate + Acetyl-CoA. Reaction R00354. No gene is listed for this step.

[Further reactions]
  Acetyl-CoA => Malonyl-CoA. ATP + Acetyl-CoA + HCO3- <=> ADP + Orthophosphate + Malonyl-CoA (R00742, EC 6.4.1.2). Catalysed by acetyl-CoA carboxylase, biotin carboxylase subunit: Theco_1977; acetyl-CoA carboxylase carboxyl transferase subunit alpha: Theco_2617; acetyl-CoA carboxylase carboxyl transferase subunit beta: Theco_2618; acetyl-CoA carboxylase biotin carboxyl carrier protein: Theco_1978.
  Acetoacetyl-CoA => Acetyl-CoA. 2 Acetyl-CoA <=> CoA + Acetoacetyl-CoA (R00238, EC 2.3.1.9). Catalysed by acetyl-CoA C-acetyltransferase: Theco_0414.
  10-Formyltetrahydrofolate => 5,10-Methenyltetrahydrofolate. 5,10-Methenyltetrahydrofolate + H2O <=> 10-Formyltetrahydrofolate + H+ (R01655, EC 3.5.4.9). Catalysed by methylenetetrahydrofolate dehydrogenase (NADP+) / methenyltetrahydrofolate cyclohydrolase: Theco_1972.
  5,10-Methenyltetrahydrofolate => 5,10-Methylenetetrahydrofolate. 5,10-Methylenetetrahydrofolate + NADP+ <=> 5,10-Methenyltetrahydrofolate + NADPH (R01220, EC 1.5.1.5). Catalysed by methylenetetrahydrofolate dehydrogenase (NADP+) / methenyltetrahydrofolate cyclohydrolase: Theco_1972.
  Acetate => Acetyl-CoA. ATP + Acetate + CoA <=> AMP + Diphosphate + Acetyl-CoA (R00235, EC 6.2.1.1). Catalysed by acetyl-CoA synthetase: Theco_2216.

[Modules complete in this genome]
  Phosphate acetyltransferase-acetate kinase pathway, acetyl-CoA => acetate (M00579)
